Clonostachys rosea CBS125111 v1.0 (Cloro1)
==========================================

Carbohydrate-active enzymes of this genome, by CAZy family (JGI protein ids).
Taxonomy ID: 29856
Lineage: cellular organisms; Eukaryota; Opisthokonta; Fungi; Dikarya; Ascomycota; saccharomyceta; Pezizomycotina; leotiomyceta; sordariomyceta; Sordariomycetes; Hypocreomycetidae; Hypocreales; Bionectriaceae; Clonostachys
PMID: 40560406
Glycoside Hydrolases (GH) in 433 proteins; GlycosylTransferases (GT) in 118 proteins; Polysaccharide Lyases (PL) in 40 proteins; Carbohydrate Esterases (CE) in 54 proteins; Auxiliary Activitys (AA) in 109 proteins; Carbohydrate-Binding Modules (CBM) in 69 proteins

GH1
  498611
  579276
  380335
  577805
  100637
  568757
  184052
  549122
GH2
  612456
  475869
  558782
  534579
  479760
  420249
  67408
  102313
  584849
  568313
  490174
  498540
  518800
  608668
  440014
  530271
GH3
  454801
  554632
  402187
  551582
  163676
  423366
  497373
  388482
  561902
  579283
  601400
  562237
  406787
  559314
  573559
  611898
  547602
  587156
  462598
  493203
  416733
  488705
  493504
  578634
  444094
  490940
  603550
  569662
  408187
  488055
GH5
  475915
  490077
  528430
  556517
  545941
  559441
  569164
  416239
  596715
  588205
  257455
  390577
  392832
  410322
  496289
  49385
  561424
  477398
  472706
GH6
  593078
  581920
GH7
  575348
  587494
  309511
  509079
GH7+CBM1
  454050
  566239
GH10
  595007
  475826
  97623
  383334
GH10+CBM1
  387570
GH11
  575546
  390098
GH12
  555063
  420040
  532882
  599736
  372951
  591952
  352213
  494928
  489054
  578799
  386170
GH12+CBM1
  549390
GH13
  489797
  227379
  496780
  495547
  546312
  575448
  501865
GH13+GH133
  308928
GH15
  545628
GH15+CBM20
  419560
GH16
  281550
  29773
  561460
  454850
  499193
  396700
  593339
  500575
  423485
  496813
  362703
  71082
  540698
  582554
  547500
  395385
  276770
  410354
  139478
  535157
  432900
  595411
  432760
  548690
  530648
  480716
  484638
  497662
  600023
GH17
  270879
  580931
  556121
  159024
  601901
GH18
  577765
  574166
  520436
  196587
  610305
  440565
  493323
  498065
  378118
  514898
  534734
  494285
  342924
  401301
GH20
  507550
  581620
  556995
  165332
GH24
  573123
GH25
  380827
GH27
  611196
GH27+CBM13
  501366
GH27+CBM35
  405304
GH28
  603091
  558770
  475389
  501974
  565213
  523939
  591371
  467230
  496939
  499108
  482572
  611576
  500817
  581329
  520329
  553970
  386668
  558472
GH29
  581918
  424942
  612162
GH30
  572567
  464012
GH31
  585079
  465623
  606503
  495572
  492432
  456056
  462122
  474841
  544811
  591339
  565953
GH32
  463591
  494235
  490115
  419142
  494967
  579405
  575572
GH33
  485479
  554736
GH35
  568541
  583043
  432161
  514608
  549473
GH36
  611126
  440342
  566135
  569228
  418591
GH37
  476289
  411821
GH38
  410944
GH39
  585083
  385111
  599566
  523767
  566131
GH43
  500742
  577372
  402984
  564464
  495767
  502098
  511582
  395501
  491736
  463472
  404780
  568610
  532324
  550675
  530377
  558540
  463572
  498471
  551437
  495542
  464141
GH43+CBM35
  415170
  65102
  474845
GH43+CBM6
  565140
GH43+CBM91
  428484
  569298
  160407
  562973
  475469
  520438
  486194
  438112
  531096
  562530
  561887
  569755
GH43+GH43
  139484
GH45
  197442
  414791
  347807
GH47
  242369
  529291
  402621
  495226
  2597
  498292
  431672
  403223
  347162
  502167
  498821
GH49
  568615
GH51
  606578
  591986
  580252
  420160
GH53
  565659
GH54+CBM42
  500739
  393341
  582051
GH55
  466067
  500490
  585865
GH62
  586641
  561888
GH63
  579457
  498099
GH64
  350440
  390534
  589149
  137482
  572781
GH65
  564851
GH67
  488259
GH71
  176344
  278758
  457381
  602089
  387191
  400892
GH71+CBM24+CBM24
  435613
  581546
GH72
  10681
  486844
  550928
  407276
  465189
  524605
GH72+CBM43
  265288
  510720
GH75
  504756
  580208
  94208
  472937
GH76
  411476
  508135
  298496
  188363
  399300
  574483
  396037
  388257
GH78
  577729
  584852
  508633
  565065
  568443
  536310
  552700
  599642
  587321
  568755
  489117
  450989
GH79
  97098
GH81
  390626
GH88
  420041
  367327
  344551
  575151
  391121
  574724
GH89
  496109
GH92
  433847
  539510
GH93
  582972
  435515
  382043
  156286
  612665
GH93+CBMnc
  612304
GH94
  497640
GH95
  568494
  419037
  546284
  500723
  456114
GH105
  570754
  78126
  506984
  562800
  467026
  548219
GH114
  524109
  502043
  381189
  517480
  192715
GH115
  483169
  588823
  497943
  562400
GH125
  462071
  612988
GH127
  395816
  548044
GH128
  417967
  387817
  560721
GH131
  70437
GH132
  550226
  252801
GH134
  568629
GH135
  192716
  580883
  377945
GH140
  585963
GH142+CBMnc
  439287
GH146
  599768
  151022
GH152
  222117
GH154
  68690
  570901
  79708
  599908
  473476
GH162
  610004
GH172
  500678
GHnc
  560693
  536570
  525188
  475875
  399217
  366881
  414894
  555825
  413011
  406922
  533785
  588736
  577956
  576922
  550927
  491464
GT1
  472534
  451096
  560998
  489006
  473884
  497403
  573880
  6133
  490640
  501281
  483922
  472238
  594977
  493176
  257207
  449139
  481351
  565562
  597105
  596941
  481346
GT2
  411456
  487178
  500148
  563951
  122782
  180942
  540638
  579054
  285727
  453933
  484726
  18624
  562662
  496501
  480558
  18792
  525675
GT3
  116571
GT4
  427145
  489176
  422926
  417803
  583350
  198682
  543388
GT8
  537963
  495733
  400734
GT15
  447839
  490315
  496240
  45178
GT20
  409634
  561349
  301967
GT21
  433924
GT22
  536820
  524653
  411216
  416952
GT24
  496383
GT31
  406600
  397543
  502590
GT32
  205588
  591893
  501971
  587656
  417758
  494905
  496657
  491772
  476136
  506580
  523044
  491501
GT33
  484161
GT34
  596516
  557359
GT35
  532910
GT39
  167820
  85763
  458654
GT41
  525601
GT48
  527951
GT50
  436459
GT57
  598786
  494799
GT58
  496246
GT59
  496235
GT62
  123535
  546660
  597590
GT64
  603796
  371919
  464592
GT66
  497969
GT69
  413606
  499787
  480123
GT71
  489067
GT76
  468213
GT90
  580331
  67476
  606966
  514672
  186222
  438406
GTnc
  520914
  562984
  552253
  464574
  211324
  501294
  387776
  498022
  596100
PL1
  551380
  574827
  577562
  491524
  401707
  495708
  448120
  484921
  579672
  435833
  583258
  402706
  397966
  385879
PL1+CBM1
  595009
  587733
PL3
  574597
  507456
  363441
  568483
  388979
  308240
  574951
  407864
  560496
  587192
  385504
PL4
  478752
  498858
  467039
  550305
PL9
  507434
PL11
  386811
PL20
  179199
PL26
  613512
PL27
  608630
  505480
PL42
  395154
  572499
  586535
CE1
  596335
CE1+CBM1
  519465
CE2
  554700
CE4
  533671
  65190
  412872
  105370
  560875
  399863
CE5
  404643
  518478
  567866
  376263
  370441
  514533
  400612
  577819
  423650
  501097
  547879
  499745
  603514
  405300
  603344
  361648
CE8
  487912
  424861
CE9
  551078
  405213
CE12
  231909
  163795
  549300
  608200
  151903
CE15
  421148
CE16
  579183
  484586
  608164
  569232
  245537
  390636
  401143
CEnc
  480854
  392642
  514829
  569194
  393786
AA1
  566265
  600835
  485917
  568225
  608721
  408454
  500653
  396492
  538139
  491627
  466290
AA2
  577887
  489820
AA3
  585853
  489227
  558738
  421025
  458043
  511812
  533591
  523919
  531385
  558292
  419462
  230916
  577841
  584069
  386776
  399358
  447866
  547486
  475532
  393766
  527355
  599975
  584399
  524038
  582404
  495961
  496026
  591269
  579210
  441992
  586075
  378718
  455069
  596906
  593142
  613299
  33029
  553947
  376162
AA4
  441818
AA6
  472317
AA7
  556515
AA8+AA12
  401809
AA8+AA3
  556697
  496637
  91901
AA8+AA3+CBM1
  297536
  541737
AA9
  570518
  498595
  558314
  488953
  480978
  419621
  517551
  152315
  582191
  220447
  493887
  409433
  418416
  581959
  405288
  579213
  568565
  588831
  502865
  423175
  393117
  569278
  368062
  541457
  577771
  599729
  497085
  535463
AA9+CBM1
  495075
AA11
  371049
  411367
  431788
  398230
  354968
AA12
  493403
  554909
AA13
  551260
AA14
  517309
  587890
AA16
  574959
  365239
AAnc
  514328
CBM1
  386758
  397530
  530435
  536308
CBM1+CE16
  417421
CBM1+GH5
  562875
  404241
  533258
CBM1+GH6
  414353
CBM18+CE4
  481382
CBM18+GH16
  44910
CBM21
  613126
CBM35+GH26
  399687
  518387
CBM48
  501495
CBM48+GH13
  474766
CBM50
  243157
  569911
  502132
CBM50+CBM18+CBM18
  495649
CBM50+CBM50
  577760
CBM50+CBM50+CBM18+GH18
  602252
CBM63
  497191
CBM87+CE18
  561220
  402588
  419546
  463895
  444341
CBMnc
  111504